TCA cycle in Peterkaempfera bronchialis DSM 106435

Genome GCF_003258605.2 (Actinomycetota); 14 of 16 orthologous groups present.

- GltA, Citrate synthase (COG0372; EC 2.3.3.16): C7M71_RS09415 (WP_111492321.1, 429 aa), C7M71_RS12530 (WP_111492408.1, 367 aa)
  oxaloacetate + acetyl-CoA + H2O = citrate + CoA + H(+)
- AcnA, Aconitase A (COG1048; EC 4.2.1.3): C7M71_RS14035 (WP_111490958.1, 668 aa), C7M71_RS23170 (WP_111490051.1, 902 aa)
  citrate = D-threo-isocitrate
- IcdM, Isocitrate dehydrogenase (COG2838; EC 1.1.1.42): C7M71_RS02470 (WP_111489305.1, 739 aa)
  D-threo-isocitrate + NADP(+) = 2-oxoglutarate + CO2 + NADPH
- LeuB, Isocitrate dehydrogenase (COG0473; EC 1.1.1.42): C7M71_RS21280 (WP_111494059.1, 347 aa)
  D-threo-isocitrate + NADP(+) = 2-oxoglutarate + CO2 + NADPH
- SucA, 2-oxoglutarate dehydrogenase complex, dehydrogenase (E1) component (COG0567; EC 1.2.4.2): C7M71_RS20385 (WP_114914458.1, 1267 aa)
  N(6)-[(R)-lipoyl]-L-lysyl-[protein] + 2-oxoglutarate + H(+) = N(6)-[(R)-S(8)-succinyldihydrolipoyl]-L-lysyl-[protein] + CO2
- SucD, Succinyl-CoA synthetase, alpha subunit (COG0074; EC 6.2.1.5): C7M71_RS11415 (WP_111492871.1, 294 aa)
  succinate + ATP + CoA = succinyl-CoA + ADP + phosphate
- SucC, Succinyl-CoA synthetase, beta subunit (COG0045; EC 6.2.1.5): C7M71_RS11420 (WP_111492870.1, 391 aa)
  succinate + ATP + CoA = succinyl-CoA + ADP + phosphate
- SdhA, Succinate dehydrogenase, flavoprotein subunit (COG1053; EC 1.3.5.1): C7M71_RS02085 (WP_111490905.1, 652 aa), C7M71_RS11210 (WP_111491461.1, 580 aa), C7M71_RS19445 (WP_111490164.1, 658 aa)
  a quinone + succinate = fumarate + a quinol
- SdhB/FrdB, Succinate dehydrogenase, Fe-S protein subunit (COG0479; EC 1.3.5.1): C7M71_RS02080 (WP_111490904.1, 251 aa), C7M71_RS11215 (WP_111491460.1, 260 aa), C7M71_RS19440 (WP_111490165.1, 254 aa)
  a quinone + succinate = fumarate + a quinol
- TtdA, Fumarate hydratase class I, N-terminal domain (COG1951; EC 4.2.1.2): C7M71_RS19320 (WP_111491192.1, 552 aa)
  (S)-malate = fumarate + H2O
- FumA, Fumarate hydratase class I, C-terminal domain (COG1838; EC 4.2.1.2): C7M71_RS19320 (WP_111491192.1, 552 aa)
  (S)-malate = fumarate + H2O
- FumC, Fumarase hydratase, class II (COG0114; EC 4.2.1.2): C7M71_RS00680 (WP_111489553.1, 488 aa), C7M71_RS19305 (WP_111494739.1, 465 aa)
  (S)-malate = fumarate + H2O
- Mdh, Malate dehydrogenase (COG0039; EC 1.1.1.37): C7M71_RS11355 (WP_111494207.1, 329 aa)
  (S)-malate + NAD(+) = oxaloacetate + NADH + H(+)
- AllD, Malate dehydrogenase (COG2055; EC 1.1.1.37): C7M71_RS05370 (WP_111489347.1, 358 aa)
  (S)-malate + NAD(+) = oxaloacetate + NADH + H(+)
Not found in this genome: AcnB (COG1049), Icd (COG0538)
